Nucleocytoplasmic transport - Bombus pascuorum (common carder bee)
KEGG pathway bpas03013
Organism: Bombus pascuorum (common carder bee) (Eukaryotes > Animals > Insects > Hymenoptera)
The steps and any description are KEGG's general ones. This genome's genes are matched to them by orthology.
Class: Genetic Information Processing > Translation

[Genes]
- EF1a-F2 (132915216): elongation factor 1-alpha [K03231]
- Ef-1a-f1 (132916125): elongation factor 1-alpha [K03231]
- Nmd3 (132915204): 60S ribosomal export protein NMD3 [K07562]
- Ran (132907585): GTP-binding nuclear protein Ran [K07936]
- Mgtor (132908542): nucleoprotein TPR [K09291]
- lwr (132907304): ubiquitin-conjugating enzyme E2 I [K10577]
- Sumo (132904718): small ubiquitin-related modifier 3 [K12160]
- 132908549: E3 SUMO-protein ligase RanBP2-like isoform X1 [K12172; EC 2.3.2.-]
- Hel25E (132905780): ATP-dependent RNA helicase WM6 [K12812; EC 5.6.2.7]
- Acn (132909529): apoptotic chromatin condensation inducer in the nucleus isoform X1 [K12875]
- tsu (132913109): RNA-binding protein 8A [K12876]
- mago (132905026): protein mago nashi homolog [K12877]
- Hpr1 (132906647): THO complex subunit 1 isoform X1 [K12878]
- tho2 (132914752): THO complex subunit 2 isoform X1 [K12879]
- tex (132909291): THO complex subunit 3 [K12880]
- Ref1 (132907802): THO complex subunit 4 [K12881]
- Cbp80 (132907278): nuclear cap-binding protein subunit 1 [K12882]
- Cbp20 (132909582): nuclear cap-binding protein subunit 2 isoform X1 [K12883]
- 132912921: eukaryotic initiation factor 4A-III [K13025; EC 5.6.2.7]
- Pnn (132909374): pinin [K13114]
- Snup (132910543): snurportin-1 [K13151]
- Srrm1 (132908761): serine/arginine repetitive matrix protein 1 isoform X1 [K13171]
- thoc5 (132905863): THO complex subunit 5 homolog [K13174]
- thoc6 (132905581): THO complex subunit 6 homolog [K13175]
- thoc7 (132913908): THO complex subunit 7 homolog [K13176]
- Sec13 (132912525): protein SEC13 homolog [K14004]
- 132905546: nuclear RNA export factor 2-like [K14284]
- 132910916: nuclear RNA export factor 1-like [K14284]
- 132910917: nuclear RNA export factor 1-like [K14284]
- 132914916: nuclear RNA export factor 1-like [K14284]
- Nxt1 (132910700): NTF2-related export protein [K14285]
- Ranbp21 (132907235): exportin-5 [K14289]
- emb (132910359): exportin-1 [K14290]
- Phax (132910521): phosphorylated adapter RNA export protein [K14291]
- Fs(2)Ket (132911248): importin subunit beta-1 isoform X1 [K14293]
- Pym (132911520): partner of Y14 and mago [K14294]
- Nup50 (132908002): nuclear pore complex protein Nup50 isoform X1 [K14295]
- 132904596: nuclear pore complex protein Nup153 isoform X1 [K14296]
- Nup98-96 (132907549): nuclear pore complex protein Nup98-Nup96 isoform X1 [K14297]
- Rae1 (132913898): protein Rae1 [K14298]
- Nup44A (132912607): nucleoporin SEH1 isoform X1 [K14299]
- Nup133 (132907307): nuclear pore complex protein Nup133 [K14300]
- Nup107 (132910376): nuclear pore complex protein Nup107 isoform X1 [K14301]
- Nup37 (132907259): nucleoporin Nup37 [K14302]
- Nup160 (132914736): nuclear pore complex protein Nup160 homolog isoform X1 [K14303]
- Nup75 (132904691): nuclear pore complex protein Nup85 [K14304]
- 132911670: nucleoporin Nup43 [K14305]
- Nup62 (132916243): nuclear pore glycoprotein p62 [K14306]
- Nup58 (132913257): nucleoporin p58/p45 isoform X1 [K14307]
- Nup54 (132905251): nuclear pore complex protein Nup54 isoform X1 [K14308]
- 132906688: nuclear pore complex protein Nup93-like [K14309]
- Nup205 (132907475): nuclear pore complex protein Nup205 [K14310]
- Nup188 (132910868): nucleoporin Nup188 [K14311]
- Nup154 (132916830): nuclear pore complex protein Nup154 [K14312]
- 132914815: nucleoporin NUP35 [K14313]
- Gp210 (132913602): nuclear pore membrane glycoprotein 210 isoform X1 [K14314]
- Ndc1 (132909891): nucleoporin NDC1 [K14315]
- Nup214 (132904962): mucin-2-like [K14317]
- mbo (132906011): nuclear pore complex protein Nup88 [K14318]
- RanGAP (132916602): ran GTPase-activating protein 1-like [K14319]
- 132914308: aladin-like isoform X1 [K14320]
- btz (132910042): protein CASC3-like isoform X1 [K14323]
- Bin1 (132913478): histone deacetylase complex subunit SAP18 [K14324]
- 132907301: RNA-binding protein with serine-rich domain 1-A-like [K14325]
- Upf1 (132907158): regulator of nonsense transcripts 1 [K14326; EC 5.6.2.5, 5.6.2.3]
- Upf2 (132908179): regulator of nonsense transcripts 2 [K14327]
- Upf3 (132909298): regulator of nonsense transcripts 3A-like [K14328]
- Kap-alpha1 (132909666): importin subunit alpha-7-like [K15042]
- Pen (132904557): importin subunit alpha [K15043]
- Tnpo-SR (132910186): transportin-3 [K15436]
- Cse1 (132909524): exportin-2 [K18423]
- Ranbp16 (132912199): exportin-7 isoform X1 [K18460]
- Dbp80 (132910909): DEAD-box helicase Dbp80 [K18655; EC 5.6.2.7]
- Gle1 (132905943): mRNA export factor Gle1 [K18723]
- Tnpo (132912647): transportin-1 isoform X1 [K18752]
- 132916577: importin-4 [K20221]
- Karybeta3 (132915035): importin-5 [K20222]
- msk (132910460): importin-7 [K20223]
- Ipo9 (132908293): importin-9 [K20224]
- Kr-h2 (132907707): Krueppel homolog 2 [K20724]
- Kap-alpha3 (132905867): importin subunit alpha-4/3 [K23583]
- Elys (132914390): protein ELYS [K25129]
- Impbeta11 (132907070): importin-11 [K25201]
- 132907151: exportin-4 [K25203]
- ebo (132906502): exportin-6 [K25204]
